A KEGG organism pathway
Organism: Panthera uncia (snow leopard) (Eukaryotes > Animals > Mammals > Carnivora)
The steps and any description are KEGG's general ones. This genome's genes are matched to them by orthology.

Interactions and regulation (reference wiring, genes placed by orthology):
CSNK1E phosphorylates PER2.
PER2 activates the complex of CSNK1E + PER2.
The complex of CSNK1E + PER2 changes state to the complex of CSNK1E + PER2.
The complex of CSNK1E + PER2 changes state to the complex of CSNK1E + PER2.
The complex of CSNK1E + PER2 inhibits the complex of BMAL1 + CLOCK.
The complex of BMAL1 + CLOCK induces expression of PER2 and HLF.
HLF induces expression of CLOCK and BMAL1.
The complex of LSM12 + ATXN2/ATXN2L indirectly activates PER2.

Genes:
CLOCK (125922736): circadian locomoter output cycles protein kaput isoform X1 [K02223; EC 2.3.1.48]
BMAL1 (125935710): aryl hydrocarbon receptor nuclear translocator-like protein 1 isoform X1 [K02296]
PER2 (125911012): LOW QUALITY PROTEIN: period circadian protein homolog 2 [K02633]
GSK3B (125921776): glycogen synthase kinase-3 beta isoform X1 [K03083; EC 2.7.11.26]
CSNK1E (125919606): casein kinase I isoform X1 [K08960; EC 2.7.11.1]
HLF (125926733): hepatic leukemia factor isoform X1 [K09057]
ATXN2 (125914550): ataxin-2 isoform X1 [K23625]
ATXN2L (125928012): ataxin-2-like protein isoform X1 [K23625]
LSM12 (125926617): protein LSM12 [K23643]

The pathway described above: Circadian rhythm - fly - Panthera uncia (snow leopard)
KEGG pathway puc04711
Class: Organismal Systems > Environmental adaptation

Circadian rhythm is an internal biological clock, which enables to sustain an approximately 24-hour rhythm in the absence of environmental cues. In the fruit fly Drosophila melanogaster, seven genes that contribute to the central clock function are known: period (per), timeless (tim), Clock (Clk), cycle (cyc), vrille (vri), double-time (dbt), and shaggy (sgg). The core of the circadian clock consists of molecular feedback loops where per and tim gene products (PER and TIM proteins) eventually turn off their own transcription. The CLK/CYC heterodimer activates transcription of per and tim genes, while the PER and TIM repressor proteins accumulate in the cytoplasm. After nuclear entry of PER and TIM, transcription is inhibited by direct binding of the PER/TIM heterodimer to the CLK/CYC heterodimer. This shutoff lasts until the PER and TIM proteins are degraded allowing a new round of transcription to occur.
